Organism: Oropetium thomaeum
Source: MapMan bin assignment (PLAZA 5.0)

Genes assigned to this bin (1):
- Ot_Chr6_g02085

MapMan bin: RNA biosynthesis > DNA-dependent RNA polymerase (Pol) complexes > Pol III catalytic components > subunit 2
Identifier: 15.1.3.2
Parent bin: RNA biosynthesis > DNA-dependent RNA polymerase (Pol) complexes > Pol III catalytic components
